Organism: Rattus norvegicus (translated from human by orthology)

Regulation collected from pathway and interaction resources:
1. Foxp3 regulates transcription of [this gene product] [HTRIdb; PMID 20554955]

Target: Arsk
Identifier: Q32KJ2
Protein name: Arylsulfatase K